Tecpr2
Organism: Mus musculus (translated from human by orthology)
Identifier: Q3UH45

Regulation collected from pathway and interaction resources:
1. Binding partners, no direction known: Gabarap [ELM, SPIKE; PMID 26431026, 33213269, 20562859]